Organism: Nitrobacter winogradskyi Nb-255. Proteins placed by automatic annotation (unreviewed entries).

Sub-pathway: glycolate from 2-phosphoglycolate
Step 1 of 1: phosphoglycolate phosphatase (EC 3.1.3.18). Genes: gph (Nwi_1220, Q3STA9)
  2-phosphoglycolate + H2O = glycolate + phosphate [RHEA:14369]

Pathway: glycolate biosynthesis (organic acid metabolism) in Nitrobacter winogradskyi Nb-255.
